Organism: Aegotheles bennettii. Proteins placed by automatic annotation (unreviewed entries).

Member: alkylglycerone-phosphate synthase (EC 2.5.1.26). Genes: Agps_0 (AEGBEN_R13541, A0A7K6TSB2), Agps_2 (AEGBEN_R13543, A0A7K6TUH4), Agps_1 (AEGBEN_R13542, A0A7K6TUJ5)
  a long chain fatty alcohol + a 1-acylglycerone 3-phosphate = a 1-O-alkylglycerone 3-phosphate + a long-chain fatty acid + H(+) [RHEA:36171]

Pathway: ether lipid biosynthesis (glycerolipid metabolism) in Aegotheles bennettii.
